# Protein biosynthesis > organelle machinery > plastidial ribosome biogenesis > large ribosomal subunit proteome > component uL10c or uL10m

Organism: Spirodela polyrhiza
Source: MapMan bin assignment (MapMan store resource 545)

Genes assigned to this bin (1):
- spipo22g0033800

Identifier: 17.6.2.2.8
Parent bin: Protein biosynthesis > organelle machinery > plastidial ribosome biogenesis > large ribosomal subunit proteome
